Organism: Esox lucius. Proteins placed by automatic annotation (unreviewed entries).

Sub-pathway: nicotinamide D-ribonucleotide from 5-phospho-alpha-D-ribose 1-diphosphate and nicotinamide
Step 1 of 1: nicotinamide phosphoribosyltransferase (EC 2.4.2.12). Genes: NAMPT (A0A3P8XNN9), ENSELUG00000008096.3 (A0A3P8XVE9), ENSELUG00000017244.3 (A0A3P9A9Z8)
  beta-nicotinamide D-ribonucleotide + diphosphate = 5-phospho-alpha-D-ribose 1-diphosphate + nicotinamide + H(+) [RHEA:16149]

Sub-pathway: nicotinate D-ribonucleotide from nicotinate
Step 1 of 1: nicotinate phosphoribosyltransferase (EC 6.3.4.21). Genes: NAPRT (A0A3P9APS4)
  5-phospho-alpha-D-ribose 1-diphosphate + nicotinate + ATP + H2O = nicotinate beta-D-ribonucleotide + ADP + phosphate + diphosphate [RHEA:36163]

Sub-pathway: quinolinate from L-kynurenine
Step 1 of 3: kynurenine 3-monooxygenase (EC 1.14.13.9). Genes: KMO (A0A3P8YVI2)
  L-kynurenine + NADPH + O2 + H(+) = 3-hydroxy-L-kynurenine + NADP(+) + H2O [RHEA:20545]
Step 2 of 3: kynureninase (EC 3.7.1.3). Genes: KYNU (A0A3P9A5A1)
  L-kynurenine + H2O = anthranilate + L-alanine + H(+) [RHEA:16813]
  3-hydroxy-L-kynurenine + H2O = 3-hydroxyanthranilate + L-alanine + H(+) [RHEA:25143]
Step 2 of 3: kynureninase (EC 3.7.1.3). Genes: KYNU (A0A3P9A565)
  3-hydroxy-L-kynurenine + H2O = 3-hydroxyanthranilate + L-alanine + H(+) [RHEA:25143]
  L-kynurenine + H2O = anthranilate + L-alanine + H(+) [RHEA:16813]
Step 3 of 3: 3-hydroxyanthranilate 3,4-dioxygenase (EC 1.13.11.6). Genes: HAAO (A0A3P9A7P8)
  3-hydroxyanthranilate + O2 = (2Z,4Z)-2-amino-3-carboxymuconate 6-semialdehyde [RHEA:17953]

Sub-pathway: nicotinate D-ribonucleotide from quinolinate
Step 1 of 1: nicotinate-nucleotide diphosphorylase (carboxylating) (EC 2.4.2.19). Genes: QPRT (A0A3P8ZS24)
  nicotinate beta-D-ribonucleotide + CO2 + diphosphate = quinolinate + 5-phospho-alpha-D-ribose 1-diphosphate + 2 H(+) [RHEA:12733]

Sub-pathway: deamido-NAD(+) from nicotinate D-ribonucleotide
Step 1 of 1: nicotinate-nucleotide adenylyltransferase (EC 2.7.7.18); nicotinamide-nucleotide adenylyltransferase (EC 2.7.7.1). Genes: NMNAT2 (A0A3P8ZVU1), NMNAT1 (A0A3P9A2T7)
  nicotinate beta-D-ribonucleotide + ATP + H(+) = deamido-NAD(+) + diphosphate [RHEA:22860]
  beta-nicotinamide D-ribonucleotide + ATP + H(+) = diphosphate + NAD(+) [RHEA:21360]

Sub-pathway: NAD(+) from deamido-NAD(+) (L-Gln route)
Step 1 of 1: NAD(+) synthase (glutamine-hydrolyzing) (EC 6.3.5.1). Genes: NADSYN1 (A0A3P8Z1Y1)
  deamido-NAD(+) + L-glutamine + ATP + H2O = L-glutamate + AMP + diphosphate + NAD(+) + H(+) [RHEA:24384]

Not placed at a step:
Member. Genes: ENSELUG00000021249.3 (A0A6Q2WUA2)
  Ca(2+)(in) = Ca(2+)(out) [RHEA:29671]
  Na(+)(in) = Na(+)(out) [RHEA:34963]

Pathway: NAD(+) biosynthesis (cofactor biosynthesis) in Esox lucius.
